XMP biosynthesis via de novo pathway in Amphibacillus xylanus NBRC 15112

Class: Purine metabolism. Proteins placed by automatic annotation (unreviewed entries).

Sub-pathway: XMP from IMP
Step 1 of 1: IMP dehydrogenase (EC 1.1.1.205). Genes: guaB (AXY_00090, K0J114)
  IMP + NAD(+) + H2O = XMP + NADH + H(+) [RHEA:11708]
